Organism: Catenovulum agarivorans DS-2. Proteins placed by automatic annotation (unreviewed entries).

Other members. Genes: DS2_02338 (W7R2W6)

Pathway: nitrate reduction (assimilation) (nitrogen metabolism) in Catenovulum agarivorans DS-2.
